Phytoene biosynthesis in Aplosporella prunicola CBS 121167

Class: Carotenoid biosynthesis. Proteins placed by automatic annotation (unreviewed entries).

Sub-pathway: all-trans-phytoene from geranylgeranyl diphosphate
Step 1 of 1: 15-cis-phytoene synthase (EC 2.5.1.32); lycopene beta-cyclase (EC 5.5.1.19). Genes: K452DRAFT_243028 (A0A6A6BSR7)
  2 (2E,6E,10E)-geranylgeranyl diphosphate = 15-cis-phytoene + 2 diphosphate [RHEA:34475]
  gamma-carotene = all-trans-beta-carotene [RHEA:32239]
  all-trans-lycopene = gamma-carotene [RHEA:32219]
